# RNA biosynthesis > RNA polymerase II-dependent transcription > transcription co-activation > TAF module shared with SAGA/TFIId complexes

Organism: Solanum lycopersicum
Source: MapMan bin assignment (MapMan store resource 539)

RNA biosynthesis > RNA polymerase II-dependent transcription > transcription co-activation > TAF module shared with SAGA/TFIId complexes > component TAF5 (1):
LOC101268876

RNA biosynthesis > RNA polymerase II-dependent transcription > transcription co-activation > TAF module shared with SAGA/TFIId complexes > component TAF6 (2):
LOC101253325, LOC101264035

RNA biosynthesis > RNA polymerase II-dependent transcription > transcription co-activation > TAF module shared with SAGA/TFIId complexes > component TAF9 (1):
LOC101244946

RNA biosynthesis > RNA polymerase II-dependent transcription > transcription co-activation > TAF module shared with SAGA/TFIId complexes > component TAF10 (1):
LOC101254982

RNA biosynthesis > RNA polymerase II-dependent transcription > transcription co-activation > TAF module shared with SAGA/TFIId complexes > component TAF12 (3):
LOC101258141 LOC101245068 LOC101257205

Identifier: 15.3.4.1
Parent bin: RNA biosynthesis > RNA polymerase II-dependent transcription > transcription co-activation
Child terms with annotated genes: RNA biosynthesis > RNA polymerase II-dependent transcription > transcription co-activation > TAF module shared with SAGA/TFIId complexes > component TAF5 (1); RNA biosynthesis > RNA polymerase II-dependent transcription > transcription co-activation > TAF module shared with SAGA/TFIId complexes > component TAF6 (2); RNA biosynthesis > RNA polymerase II-dependent transcription > transcription co-activation > TAF module shared with SAGA/TFIId complexes > component TAF9 (1); RNA biosynthesis > RNA polymerase II-dependent transcription > transcription co-activation > TAF module shared with SAGA/TFIId complexes > component TAF10 (1); RNA biosynthesis > RNA polymerase II-dependent transcription > transcription co-activation > TAF module shared with SAGA/TFIId complexes > component TAF12 (3)
